A KEGG organism pathway
Organism: Nitrobacter winogradskyi (Prokaryotes > Bacteria > Alphaproteobacteria > Nitrobacter)
Genes are placed on KEGG's reference pathway by orthology. The organism may not use every step.
Only part of this genome's gene assignments is listed here.

## Reactions
* 5-Hydroxy-L-tryptophan => Serotonin. 5-Hydroxy-L-tryptophan <=> Serotonin + CO2 (R02701, EC 4.1.1.28). Catalysed by aromatic-L-amino-acid/L-tryptophan decarboxylase: Nwi_1102.
* L-Tryptophan => Tryptamine. L-Tryptophan <=> Tryptamine + CO2 (R00685, EC 4.1.1.105, 4.1.1.28). Catalysed by aromatic-L-amino-acid/L-tryptophan decarboxylase: Nwi_1102.
* 3-Hydroxyanthranilate => Cinnavalininate. 2 3-Hydroxyanthranilate + 4 Oxygen <=> Cinnavalininate + 2 Superoxide + 2 Hydrogen peroxide + 2 H+ (R02670, EC 1.11.1.21). Catalysed by catalase-peroxidase: Nwi_0030.
* 3-Hydroxykynurenamine => 4,8-Dihydroxyquinoline. 3-Hydroxykynurenamine + Oxygen <=> 4,8-Dihydroxyquinoline + Ammonia + Hydrogen peroxide (R04907, EC 1.4.3.4). Catalysed by monoamine oxidase: Nwi_0489.
* 2-Oxoadipate => Glutaryl-CoA. 2-Oxoadipate + CoA + NAD+ <=> Glutaryl-CoA + CO2 + NADH + H+ (R01933, EC 1.2.1.-). Catalysed by dihydrolipoyl dehydrogenase: Nwi_0425, Nwi_1813; 2-oxoglutarate dehydrogenase E2 component (dihydrolipoamide succinyltransferase): Nwi_0423.
* Glutaryl-CoA => Crotonoyl-CoA. Glutaryl-CoA + Electron-transferring flavoprotein <=> Crotonoyl-CoA + Reduced electron-transferring flavoprotein + CO2 (R02488, EC 1.3.8.6). Catalysed by glutaryl-CoA dehydrogenase: Nwi_0608.
* Crotonoyl-CoA => (S)-3-Hydroxybutanoyl-CoA. (S)-3-Hydroxybutanoyl-CoA <=> Crotonoyl-CoA + H2O (R03026, EC 4.2.1.17). Catalysed by enoyl-CoA hydratase: Nwi_2252; 3-hydroxyacyl-CoA dehydrogenase / enoyl-CoA hydratase / 3-hydroxybutyryl-CoA epimerase: Nwi_2993.
* (S)-3-Hydroxybutanoyl-CoA => Acetoacetyl-CoA. (S)-3-Hydroxybutanoyl-CoA + NAD+ <=> Acetoacetyl-CoA + NADH + H+ (R01975, EC 1.1.1.35). Catalysed by 3-hydroxyacyl-CoA dehydrogenase / enoyl-CoA hydratase / 3-hydroxybutyryl-CoA epimerase: Nwi_2993.
* Acetoacetyl-CoA => Acetyl-CoA. 2 Acetyl-CoA <=> CoA + Acetoacetyl-CoA (R00238, EC 2.3.1.16, 2.3.1.9). Catalysed by acetyl-CoA C-acetyltransferase: Nwi_0279, Nwi_2160, Nwi_2994, Nwi_3060.
* 5-Hydroxykynurenine => 5-Hydroxykynurenamine. 5-Hydroxykynurenamine + CO2 <=> 5-Hydroxykynurenine (R04909, EC 4.1.1.28). Catalysed by aromatic-L-amino-acid/L-tryptophan decarboxylase: Nwi_1102.
* 5-Hydroxykynurenamine => 4,6-Dihydroxyquinoline. 5-Hydroxykynurenamine + H2O + Oxygen <=> 4,6-Dihydroxyquinoline + Ammonia + Hydrogen peroxide + H2O (R04908, EC 1.4.3.4). Catalysed by monoamine oxidase: Nwi_0489.
* Serotonin => 5-Hydroxyindoleacetaldehyde. Serotonin + H2O + Oxygen <=> 5-Hydroxyindoleacetaldehyde + Ammonia + Hydrogen peroxide (R02908, EC 1.4.3.4). Catalysed by monoamine oxidase: Nwi_0489.
* Tryptamine => Indole-3-acetaldehyde. Tryptamine + H2O + Oxygen <=> Indole-3-acetaldehyde + Ammonia + Hydrogen peroxide (R02173, EC 1.4.3.4). Catalysed by monoamine oxidase: Nwi_0489.

This pathway is Tryptophan metabolism - Nitrobacter winogradskyi.
KEGG pathway nwi00380
Class: Metabolism > Amino acid metabolism
